D-ribose degradation in Rhodovarius crocodyli

Class: Carbohydrate metabolism. Proteins placed by automatic annotation (unreviewed entries).

Sub-pathway: D-ribose 5-phosphate from beta-D-ribopyranose
Step 2 of 2: ribokinase (EC 2.7.1.15). Genes: rbsK (EOD42_05580, A0A437MPI2)
  D-ribose + ATP = D-ribose 5-phosphate + ADP + H(+) [RHEA:13697]
